myo-inositol biosynthesis

Organism: Ricinus communis
Source: CastorbeanCyc enzyme list, placed on PMN pathways by enzyme name (computationally predicted pathway/genome database)

Reaction steps:
1. D-glucopyranose 6-phosphate => 1D-myo-inositol 3-monophosphate (EC 5.5.1.4; MYO-INOSITOL-1-PHOSPHATE-SYNTHASE-RXN)
   enzyme: inositol-3-phosphate synthase, encoded by 28205.T000002
2. 1D-myo-inositol 3-monophosphate + H2O => myo-inositol + phosphate (EC 3.1.3.25; MYO-INOSITOL-1OR-4-MONOPHOSPHATASE-RXN)
   no enzyme is linked to this step in the database

Genes (1): 28205.T000002

Identifier: PWY-2301
Pathway class: Cyclitol Biosynthesis
Evidence in the reference record: computational

Summary (from the reference record of this pathway):
Inositol is the generic name for 1,2,3,4,5,6-cyclohexanehexol. Epimerization of the six hydroxyl groups results in nine stereoisomers. myo-Inositol is the physiologically most common tereoisomer and is abundantly (but not universally) distributed throughout much of the biological system. myo-Inositol is an essential polyol in eukaryotes, where its phospholipid derivative phosphatidylinositol (PI) is an important constituent of phospholipid membranes. PI is also cleaved by phospholipase C to generate inositol phosphate (IP) and diacyglycerol, both of which are central cell signalling molecules. In prokaryotes inositol is not as widely spread as in eukaryotes. While it is commonly found in archaebacteria, where its derivatives serve an important role in osmotic protection at high temperatures [PMID 12220406], it is absent (or present in very low amounts) from most eubacteria, with the exception of the Actinomycetales group, which includes the streptomycetes, corynebacteria and mycobacteria. In these organisms a phosphorylated inositol is an intermediate in the synthesis of a major thiol called mycothiol [PMID 11544359]. Mycothiol is important in maintaining the redox balance in the cell, in protection from oxidative stress, and in cysteine storage. In addition, the corynebacteria and mycobacteria produce several cell wall lipoglycans from PI. In these compounds the lipid moieties which are attached to the PI act as anchors in the cell envelope. PI-containing molecules have been shown to be essential for growth of the fast-growing species Mycobacterium smegmatis, as mutants lacking PI synthase are not viable [PMID 10889206]. In most other eubacteria inositol compounds (small soluble molecules or lipids) are undetected or represent very minor components. Earlier work found that various strains of Escherichia coli, Salmonella enterica enterica serovar Typhimurium and Pseudomonas sp. did not contain any PI [PMID 4552305, 844323]. Later work discovered readily measurable amounts of PI and PI synthase in Pseudomonas syringae, Pantoea agglomerans, and Ice+ strains of Escherichia coli (these are strains that promote ice-nucleation) [PMID 1848220]. However, phosphatidylinositol in these Escherichia coli strains represents less than 0.01% of total phospholipid in the cells [PMID 1848220]. In all myo-inositol-producing organisms studied to date myo-inositol is produced via dephosphorylation of L-myo-inositol 1-phosphate, which is generated from glucose 6-phosphate in a rate-limiting step by L-myo-inositol 1-phosphate synthase (MIPS).
